Pathway: Selenocompound metabolism - Sphingomonas sp. KC8
KEGG pathway spkc00450
Organism: Sphingomonas sp. KC8 (Prokaryotes > Bacteria > Alphaproteobacteria > Sphingomonas)
Projected from a reference pathway through KEGG orthologs, so not all of it need apply to this organism.
Class: Metabolism > Metabolism of other amino acids

[Reactions]
- L-Selenocysteine => L-Alanine + Hydrogen selenide. L-Selenocysteine + Reduced acceptor <=> Hydrogen selenide + L-Alanine + Acceptor (R03599, EC 4.4.1.16). Catalysed by cysteine desulfurase / selenocysteine lyase: KC8_12465.
- Selenate => Adenylyl selenate. ATP + Selenate <=> Diphosphate + Adenylyl selenate (R04929, EC 2.7.7.4). Catalysed by bifunctional enzyme CysN/CysC: KC8_04360; sulfate adenylyltransferase subunit 2: KC8_04365.
- L-Selenocystathionine => Selenohomocysteine. L-Selenocystathionine + H2O <=> Selenohomocysteine + Ammonia + Pyruvate (R04941, EC 4.4.1.13). Catalysed by cysteine-S-conjugate beta-lyase: KC8_12010.
- Selenohomocysteine => L-Selenomethionine. Selenohomocysteine + 5-Methyltetrahydropteroyltri-L-glutamate <=> L-Selenomethionine + Tetrahydropteroyltri-L-glutamate (R09365, EC 2.1.1.13). Catalysed by 5-methyltetrahydrofolate--homocysteine methyltransferase: KC8_18545, KC8_18550.
- L-Selenomethionine => Methaneselenol. L-Selenomethionine + H2O <=> Methaneselenol + Ammonia + 2-Oxobutanoate (R04770, EC 4.4.1.11). Catalysed by methionine-gamma-lyase: KC8_12870.
- L-Selenomethionine => Selenomethionyl-tRNA(Met). ATP + L-Selenomethionine + tRNA(Met) <=> AMP + Diphosphate + Selenomethionyl-tRNA(Met) (R04773, EC 6.1.1.10). Catalysed by methionyl-tRNA synthetase: KC8_01780.
- Selenite => Hydrogen selenide. Hydrogen selenide + 3 NADP+ + 3 H2O <=> Selenite + 3 NADPH + 5 H+ (R03596, EC 1.8.1.9). Catalysed by thioredoxin reductase (NADPH): KC8_01695.
- Methylselenic acid => Methaneselenol. 2 NADPH + 2 H+ + Methylselenic acid <=> 2 NADP+ + 2 H2O + Methaneselenol (R09372, EC 1.8.1.9). Catalysed by thioredoxin reductase (NADPH): KC8_01695.
